# Citrate cycle (TCA cycle) - Roseinatronobacter bogoriensis subsp. barguzinensis
KEGG pathway rbg00020
Organism: Roseinatronobacter bogoriensis subsp. barguzinensis (Prokaryotes > Bacteria > Alphaproteobacteria > Roseinatronobacter)
The steps and any description are KEGG's general ones. This genome's genes are matched to them by orthology.
Class: Metabolism > Carbohydrate metabolism

Citrate cycle (TCA cycle, Krebs cycle) (module M00009, complete in this genome)
1. Acetyl-CoA + Oxaloacetate <=> Citrate. Citrate + CoA <=> Acetyl-CoA + H2O + Oxaloacetate (R00351, EC 2.3.3.1). Catalysed by citrate synthase: BG454_00705, gltA (BG454_15195).
2. Citrate <=> Isocitrate. Citrate <=> cis-Aconitate + H2O (R01325, EC 4.2.1.3). Catalysed by aconitate hydratase: acnA (BG454_10165). Then: Isocitrate <=> cis-Aconitate + H2O (R01900, EC 4.2.1.3). Catalysed by aconitate hydratase: acnA. Alternatively: Citrate <=> Isocitrate (R01324, EC 4.2.1.3). Catalysed by aconitate hydratase: acnA.
3. Isocitrate => 2-Oxoglutarate. Isocitrate + NADP+ <=> Oxalosuccinate + NADPH + H+ (R01899, EC 1.1.1.42). Catalysed by isocitrate dehydrogenase: BG454_02785. Then: Oxalosuccinate <=> 2-Oxoglutarate + CO2 (R00268, EC 1.1.1.42). Catalysed by isocitrate dehydrogenase: BG454_02785. Alternatively: Isocitrate + NADP+ <=> 2-Oxoglutarate + CO2 + NADPH + H+ (R00267, EC 1.1.1.42). Catalysed by isocitrate dehydrogenase: BG454_02785.
4. 2-Oxoglutarate + Enzyme N6-(lipoyl)lysine => [Dihydrolipoyllysine-residue succinyltransferase] S-succinyldihydrolipoyllysine. 2-Oxoglutarate + Thiamin diphosphate <=> 3-Carboxy-1-hydroxypropyl-ThPP + CO2 (R00621, EC 1.2.4.2). Catalysed by 2-oxoglutarate dehydrogenase E1 component: sucA (BG454_09575). Then: 3-Carboxy-1-hydroxypropyl-ThPP + Enzyme N6-(lipoyl)lysine <=> [Dihydrolipoyllysine-residue succinyltransferase] S-succinyldihydrolipoyllysine + Thiamin diphosphate (R03316, EC 1.2.4.2). Catalysed by 2-oxoglutarate dehydrogenase E1 component: sucA. Alternatively: 2-Oxoglutarate + Enzyme N6-(lipoyl)lysine <=> [Dihydrolipoyllysine-residue succinyltransferase] S-succinyldihydrolipoyllysine + CO2 (R01700, EC 1.2.4.2). Catalysed by 2-oxoglutarate dehydrogenase E1 component: sucA.
5. [Dihydrolipoyllysine-residue succinyltransferase] S-succinyldihydrolipoyllysine <=> Succinyl-CoA + Enzyme N6-(dihydrolipoyl)lysine. Succinyl-CoA + Enzyme N6-(dihydrolipoyl)lysine <=> CoA + [Dihydrolipoyllysine-residue succinyltransferase] S-succinyldihydrolipoyllysine (R02570, EC 2.3.1.61). Catalysed by 2-oxoglutarate dehydrogenase E2 component (dihydrolipoamide succinyltransferase): BG454_09580.
6. Enzyme N6-(dihydrolipoyl)lysine <=> Enzyme N6-(lipoyl)lysine. Enzyme N6-(dihydrolipoyl)lysine + NAD+ <=> Enzyme N6-(lipoyl)lysine + NADH + H+ (R07618, EC 1.8.1.4). Catalysed by dihydrolipoyl dehydrogenase: lpdA (BG454_09590), lpdA (BG454_02825).
7. Succinyl-CoA <=> Succinate. ATP + Succinate + CoA <=> ADP + Orthophosphate + Succinyl-CoA (R00405, EC 6.2.1.5). Catalysed by succinyl-CoA synthetase alpha subunit: BG454_09565, BG454_18450; succinyl-CoA synthetase beta subunit: BG454_09560, BG454_18445.
8. Succinate <=> Fumarate. Quinone + Succinate <=> Hydroquinone + Fumarate (R02164, EC 1.3.5.1). Catalysed by succinate dehydrogenase flavoprotein subunit: BG454_13685; succinate dehydrogenase iron-sulfur subunit: BG454_13695; succinate dehydrogenase cytochrome b subunit: sdhC (BG454_13675); succinate dehydrogenase membrane anchor subunit: sdhD (BG454_13680); succinate dehydrogenase flavoprotein subunit: BG454_16660; succinate dehydrogenase iron-sulfur subunit: BG454_16645; succinate dehydrogenase subunit C: BG454_16650; succinate dehydrogenase subunit D: sdhC (BG454_16655).
9. Fumarate <=> (S)-Malate. (S)-Malate <=> Fumarate + H2O (R01082, EC 4.2.1.2). Catalysed by fumarate hydratase, class II: fumC (BG454_13515).
10. (S)-Malate <=> Oxaloacetate. (S)-Malate + NAD+ <=> Oxaloacetate + NADH + H+ (R00342, EC 1.1.1.37). Catalysed by malate dehydrogenase: mdh (BG454_09555).

Pyruvate oxidation, pyruvate => acetyl-CoA (module M00307, complete in this genome)
1. Pyruvate + Thiamin diphosphate => 2-(alpha-Hydroxyethyl)thiamine diphosphate. Pyruvate + Thiamin diphosphate <=> 2-(alpha-Hydroxyethyl)thiamine diphosphate + CO2 (R00014, EC 1.2.4.1). Catalysed by pyruvate dehydrogenase E1 component subunit alpha: pdhA (BG454_12645); pyruvate dehydrogenase E1 component subunit beta: BG454_12650.
2. 2-(alpha-Hydroxyethyl)thiamine diphosphate + Enzyme N6-(lipoyl)lysine <=> [Dihydrolipoyllysine-residue acetyltransferase] S-acetyldihydrolipoyllysine + Thiamin diphosphate (R03270, EC 1.2.4.1). Catalysed by pyruvate dehydrogenase E1 component subunit alpha: pdhA; pyruvate dehydrogenase E1 component subunit beta: BG454_12650.
3. [Dihydrolipoyllysine-residue acetyltransferase] S-acetyldihydrolipoyllysine <=> Acetyl-CoA + Enzyme N6-(dihydrolipoyl)lysine. Acetyl-CoA + Enzyme N6-(dihydrolipoyl)lysine <=> CoA + [Dihydrolipoyllysine-residue acetyltransferase] S-acetyldihydrolipoyllysine (R02569, EC 2.3.1.12). Catalysed by pyruvate dehydrogenase E2 component (dihydrolipoyllysine-residue acetyltransferase): BG454_12655.
Alternative to steps 1-3: Pyruvate => Acetyl-CoA. Pyruvate + CoA + NAD+ <=> Acetyl-CoA + CO2 + NADH + H+ (R00209, EC 1.2.1.104). Catalysed by pyruvate dehydrogenase E1 component subunit alpha: pdhA; pyruvate dehydrogenase E1 component subunit beta: BG454_12650; dihydrolipoyl dehydrogenase: lpdA; pyruvate dehydrogenase E2 component (dihydrolipoyllysine-residue acetyltransferase): BG454_12655.
4. Enzyme N6-(dihydrolipoyl)lysine <=> Enzyme N6-(lipoyl)lysine. Reaction R07618 (lpdA), as in step 6 of module M00009.

Further reactions
Oxaloacetate => Phosphoenolpyruvate. ATP + Oxaloacetate <=> ADP + Phosphoenolpyruvate + CO2 (R00341, EC 4.1.1.49). Catalysed by phosphoenolpyruvate carboxykinase (ATP): BG454_08475.
Pyruvate => Oxaloacetate. ATP + Pyruvate + HCO3- <=> ADP + Orthophosphate + Oxaloacetate (R00344, EC 6.4.1.1). Catalysed by pyruvate carboxylase: BG454_13860.

Modules complete in this genome
Citrate cycle, first carbon oxidation, oxaloacetate => 2-oxoglutarate (M00010)
Citrate cycle, second carbon oxidation, 2-oxoglutarate => oxaloacetate (M00011)
Gluconeogenesis, oxaloacetate => fructose-6P (M00003)
Citrate cycle (TCA cycle, Krebs cycle) (M00009)
Pyruvate oxidation, pyruvate => acetyl-CoA (M00307)
